Taurine and hypotaurine metabolism - Desulfuromonas soudanensis
KEGG pathway des00430
Organism: Desulfuromonas soudanensis (Prokaryotes > Bacteria > Thermodesulfobacteriota > Desulfuromonas)
Genes are placed on KEGG's reference pathway by orthology. The organism may not use every step.
Class: Metabolism > Metabolism of other amino acids

## Phosphate acetyltransferase-acetate kinase pathway, acetyl-CoA => acetate (module M00579, complete in this genome)
1. Acetyl-CoA <=> Acetyl phosphate. Acetyl-CoA + Orthophosphate <=> CoA + Acetyl phosphate (R00230, EC 2.3.1.8). Catalysed by phosphate acetyltransferase: pta (DSOUD_2451); phosphate acetyltransferase: DSOUD_1176.
2. Acetyl phosphate <=> Acetate. ATP + Acetate <=> ADP + Acetyl phosphate (R00315, EC 2.7.2.1). Catalysed by acetate kinase: ackA (DSOUD_0373), DSOUD_1407, DSOUD_2449.

## Further reactions
L-Cysteate => Taurine. L-Cysteate <=> Taurine + CO2 (R01682, EC 4.1.1.15). Catalysed by glutamate decarboxylase: DSOUD_1591.
L-Glutamate => 2-Oxoglutarate. L-Glutamate + NAD+ + H2O <=> 2-Oxoglutarate + Ammonia + NADH + H+ (R00243, EC 1.4.1.2). Catalysed by glutamate dehydrogenase: DSOUD_1160, DSOUD_1587.
L-Alanine <=> Pyruvate. L-Alanine + NAD+ + H2O <=> Pyruvate + Ammonia + NADH + H+ (R00396, EC 1.4.1.1). Catalysed by alanine dehydrogenase: ald (DSOUD_0741).
3-Sulfino-L-alanine => Hypotaurine. 3-Sulfino-L-alanine <=> Hypotaurine + CO2 (R02466, EC 4.1.1.15). Catalysed by glutamate decarboxylase: DSOUD_1591.

## Modules complete in this genome
Phosphate acetyltransferase-acetate kinase pathway, acetyl-CoA => acetate (M00579)
